Organism: Thermovibrio ammonificans HB-1, genome GCF_000185805.1 (Aquificota); 3 of 6 orthologous groups of one pathway present.

- PpsA, Phosphoenolpyruvate synthase/pyruvate phosphate dikinase (COG0574; EC 2.7.9.1;EC 2.7.9.2): THEAM_RS04890 (WP_013537725.1, 810 aa), THEAM_RS08220 (WP_013538368.1, 895 aa)
- Fbp, Fructose-1,6-bisphosphatase (COG0158; EC 3.1.3.11): THEAM_RS06660 (WP_013538072.1, 311 aa)
- SuhB, Archaeal fructose-1,6-bisphosphatase (COG0483; EC 3.1.3.11): THEAM_RS06215 (WP_013537985.1, 259 aa)
Not found in this genome: PckA (COG1866), PckG (COG1274), FbpC (COG3855)

Pathway or system: Gluconeogenesis.
